Glycine biosynthesis in Clostridium gasigenes

Class: Amino-acid biosynthesis. Proteins placed by automatic annotation (unreviewed entries).

Sub-pathway: glycine from L-serine
Step 1 of 1: glycine hydroxymethyltransferase (EC 2.1.2.1). Genes: glyA (SAMN04488529_11064, A0A1H0UEB0)
  (6R)-5,10-methylene-5,6,7,8-tetrahydrofolate + glycine + H2O = (6S)-5,6,7,8-tetrahydrofolate + L-serine [RHEA:15481]
